Organism: Mixta tenebrionis. Proteins placed by automatic annotation (unreviewed entries).

Sub-pathway: CTP from cytidine
Step 1 of 3: uridine/cytidine kinase (EC 2.7.1.48). Genes: udk (FKM52_08105, A0A506VBX7)
  uridine + ATP = UMP + ADP + H(+) [RHEA:16825]
  cytidine + ATP = CMP + ADP + H(+) [RHEA:24674]

Pathway: CTP biosynthesis via salvage pathway (pyrimidine metabolism) in Mixta tenebrionis.
